Biotin biosynthesis in Tabrizicola piscis K13M18

Genome GCF_003940805.1 (Alphaproteobacteria); 5 of 8 orthologous groups present.

- UbiE, Ubiquinone/menaquinone biosynthesis C-methylase UbiE/MenG (COG2226): EI545_RS03950 (WP_125324264.1, 205 aa), EI545_RS10625 (WP_125325453.1, 279 aa), EI545_RS11835 (WP_125325664.1, 250 aa), EI545_RS14965 (WP_125326213.1, 268 aa), EI545_RS19100 (WP_125326953.1, 232 aa)
- CypX, Cytochrome P450 (COG2124; EC 1.14.14.46): EI545_RS01290 (WP_125323784.1, 394 aa), EI545_RS12415 (WP_164517290.1, 322 aa), EI545_RS16970 (WP_125326557.1, 444 aa)
- BioF, 7-keto-8-aminopelargonate synthetase (COG0156; EC 2.3.1.47): EI545_RS10220 (WP_125325380.1, 401 aa), EI545_RS18485 (WP_125326835.1, 397 aa), EI545_RS18775 (WP_125326897.1, 403 aa), EI545_RS19820 (WP_125327741.1, 409 aa)
- BioA, Adenosylmethionine-8-amino-7-oxononanoate aminotransferase (COG0161; EC 2.6.1.62): EI545_RS00670 (WP_125323662.1, 441 aa), EI545_RS00790 (WP_125323694.1, 468 aa), EI545_RS17180 (WP_125326596.1, 462 aa), EI545_RS18660 (WP_125326876.1, 459 aa)
- BirA2, Biotin-protein ligase (COG0340; EC 6.3.4.15): EI545_RS03425 (WP_125324171.1, 249 aa)
Not found in this genome: BioW (COG1424), BioD (COG0132), BioB (COG0502)
